Organism: Magnetospirillum aberrantis SpK. Proteins placed by automatic annotation (unreviewed entries).

Member: tRNA (guanine(46)-N(7))-methyltransferase (EC 2.1.1.33). Genes: trmB (G4223_15570, A0A7C9UVN0)
  guanosine(46) in tRNA + S-adenosyl-L-methionine = N(7)-methylguanosine(46) in tRNA + S-adenosyl-L-homocysteine [RHEA:42708]

Pathway: N(7)-methylguanine-tRNA biosynthesis (trna modification) in Magnetospirillum aberrantis SpK.
